Organism: Aphanomyces euteiches. Proteins placed by automatic annotation (unreviewed entries).

Sub-pathway: L-valine from pyruvate
Step 1 of 4: acetolactate synthase (EC 2.2.1.6). Genes: Ae201684_013858 (A0A6G0WLZ6)
  2 pyruvate + H(+) = (2S)-2-acetolactate + CO2 [RHEA:25249]
Step 3 of 4: dihydroxy-acid dehydratase (EC 4.2.1.9). Genes: Ae201684_010970 (A0A6G0WWG9)
  (2R)-2,3-dihydroxy-3-methylbutanoate = 3-methyl-2-oxobutanoate + H2O [RHEA:24809]
  (2R,3R)-2,3-dihydroxy-3-methylpentanoate = (S)-3-methyl-2-oxopentanoate + H2O [RHEA:27694]
Step 3 of 4: dihydroxy-acid dehydratase (EC 4.2.1.9). Genes: Ae201684_013394 (A0A6G0WNB9)
  (2R,3R)-2,3-dihydroxy-3-methylpentanoate = (S)-3-methyl-2-oxopentanoate + H2O [RHEA:27694]
  (2R)-2,3-dihydroxy-3-methylbutanoate = 3-methyl-2-oxobutanoate + H2O [RHEA:24809]

Not placed at a step:
Other members. Genes: Ae201684_017387 (A0A6G0W926), Ae201684_014746 (A0A6G0WJ45)

Pathway: L-valine biosynthesis (amino-acid biosynthesis) in Aphanomyces euteiches.
